RNA processing > RNA surveillance > exosome complex > associated co-factor activities > poly(A) RNA polymerase (TRF4)
Zostera marina, MapMan bin assignment (PLAZA 5.0)

Identifier: 16.4.1.2.5
Parent bin: RNA processing > RNA surveillance > exosome complex > associated co-factor activities

Genes assigned to this bin (1):
- Zosma06g12430
